IMP biosynthesis via salvage pathway in Gaeumannomyces tritici R3-111a-1

Class: Purine metabolism. Proteins placed by automatic annotation (unreviewed entries).

Other members. Genes: 20341750 (J3NJ59)
